Prephenate biosynthesis in Neisseria arctica

Class: Metabolic intermediate biosynthesis. Proteins placed by automatic annotation (unreviewed entries).

Sub-pathway: prephenate from chorismate
Step 1 of 1: chorismate mutase (EC 5.4.99.5); prephenate dehydratase (EC 4.2.1.51). Genes: PL75_02530 (A0A0J0YTM6)
  chorismate = prephenate [RHEA:13897]
  prephenate + H(+) = 3-phenylpyruvate + CO2 + H2O [RHEA:21648]
